One subsystem of EMBL GEMs Microtetraspora malaysiensis NBRC 100735, a genome-scale metabolic model of Microtetraspora malaysiensis NBRC 100735: 139 reactions and 107 genes.
The model file names no subsystems; reactions are grouped by the subsystem or pathway that their identifiers have in BiGG, VMH, KEGG or MetaCyc, so a group may be only a fragment of its pathway.

reaction | equation | compartment | EC | gene rule | PMID
1,2 diacylglycerol transport via flipping (periplasm to cytoplasm, n-C12:0) | 1,2-Diacyl-sn-glycerol (didodecanoyl, n-C12:0) [periplasm] -> 1,2-Diacyl-sn-glycerol (didodecanoyl, n-C12:0) [cytosol] | several | - | - | -
1,2 diacylglycerol transport via flipping (periplasm to cytoplasm, n-C16:0) | 1,2-Diacyl-sn-glycerol (dihexadecanoyl, n-C16:0) [periplasm] -> 1,2-Diacyl-sn-glycerol (dihexadecanoyl, n-C16:0) [cytosol] | several | - | - | -
1,2 diacylglycerol transport via flipping (periplasm to cytoplasm, n-C16:1) | 1,2-Diacyl-sn-glycerol (dihexadec-9-enoyl, n-C16:1) [periplasm] -> 1,2-Diacyl-sn-glycerol (dihexadec-9-enoyl, n-C16:1) [cytosol] | several | - | - | -
1,2 diacylglycerol transport via flipping (periplasm to cytoplasm, n-C18:1) | 1,2-Diacyl-sn-glycerol (dioctadec-11-enoyl, n-C18:1) [periplasm] -> 1,2-Diacyl-sn-glycerol (dioctadec-11-enoyl, n-C18:1) [cytosol] | several | - | - | -
2-Acyl-sn-glycero-3-phosphatidate (n-C14:0) transporter via facilitated diffusion (periplasm) | 2-tetradecanoyl-sn-glycerol 3-phosphate [periplasm] -> 2-tetradecanoyl-sn-glycerol 3-phosphate [cytosol] | several | - | - | -
2-Acyl-sn-glycero-3-phosphatidate (n-C18:0) transporter via facilitated diffusion (periplasm) | 2-octadecanoyl-sn-glycerol 3-phosphate [periplasm] -> 2-octadecanoyl-sn-glycerol 3-phosphate [cytosol] | several | - | - | -
2-Acyl-sn-glycero-3-phosphoethanolamine (n-C12:0) transporter via facilitated diffusion (periplasm) | 2-Acyl-sn-glycero-3-phosphoethanolamine (n-C12:0) [periplasm] -> 2-Acyl-sn-glycero-3-phosphoethanolamine (n-C12:0) [cytosol] | several | - | - | -
2-Acyl-sn-glycero-3-phosphoethanolamine (n-C14:0) transporter via facilitated diffusion (periplasm) | 2-Acyl-sn-glycero-3-phosphoethanolamine (n-C14:0) [periplasm] -> 2-Acyl-sn-glycero-3-phosphoethanolamine (n-C14:0) [cytosol] | several | - | - | -
2-Acyl-sn-glycero-3-phosphoethanolamine (n-C14:1) transporter via facilitated diffusion (periplasm) | 2-Acyl-sn-glycero-3-phosphoethanolamine (n-C14:1) [periplasm] -> 2-Acyl-sn-glycero-3-phosphoethanolamine (n-C14:1) [cytosol] | several | - | - | -
2-Acyl-sn-glycero-3-phosphoethanolamine (n-C16:0) transporter via facilitated diffusion (periplasm) | 2-Acyl-sn-glycero-3-phosphoethanolamine (n-C16:0) [periplasm] -> 2-Acyl-sn-glycero-3-phosphoethanolamine (n-C16:0) [cytosol] | several | - | - | -
2-Acyl-sn-glycero-3-phosphoethanolamine (n-C16:1) transporter via facilitated diffusion (periplasm) | 2-Acyl-sn-glycero-3-phosphoethanolamine (n-C16:1) [periplasm] -> 2-Acyl-sn-glycero-3-phosphoethanolamine (n-C16:1) [cytosol] | several | - | - | -
2-Acyl-sn-glycero-3-phosphoethanolamine (n-C18:0) transporter via facilitated diffusion (periplasm) | 2-Acyl-sn-glycero-3-phosphoethanolamine (n-C18:0) [periplasm] -> 2-Acyl-sn-glycero-3-phosphoethanolamine (n-C18:0) [cytosol] | several | - | - | -
2-Acyl-sn-glycero-3-phosphoethanolamine (n-C18:1) transporter via facilitated diffusion (periplasm) | 2-Acyl-sn-glycero-3-phosphoethanolamine (n-C18:1) [periplasm] -> 2-Acyl-sn-glycero-3-phosphoethanolamine (n-C18:1) [cytosol] | several | - | - | -
2-Acyl-sn-glycero-3-phosphoglycerol (n-C12:0) transporter via facilitated diffusion (periplasm) | 2-Acyl-sn-glycero-3-phosphoglycerol (n-C12:0) [periplasm] -> 2-Acyl-sn-glycero-3-phosphoglycerol (n-C12:0) [cytosol] | several | - | - | -
2-Acyl-sn-glycero-3-phosphoglycerol (n-C14:0) transporter via facilitated diffusion (periplasm) | 2-Acyl-sn-glycero-3-phosphoglycerol (n-C14:0) [periplasm] -> 2-Acyl-sn-glycero-3-phosphoglycerol (n-C14:0) [cytosol] | several | - | - | -
2-Acyl-sn-glycero-3-phosphoglycerol (n-C14:1) transporter via facilitated diffusion (periplasm) | 2-Acyl-sn-glycero-3-phosphoglycerol (n-C14:1) [periplasm] -> 2-Acyl-sn-glycero-3-phosphoglycerol (n-C14:1) [cytosol] | several | - | - | -
2-Acyl-sn-glycero-3-phosphoglycerol (n-C16:0) transporter via facilitated diffusion (periplasm) | 2-Acyl-sn-glycero-3-phosphoglycerol (n-C16:0) [periplasm] -> 2-Acyl-sn-glycero-3-phosphoglycerol (n-C16:0) [cytosol] | several | - | - | -
2-Acyl-sn-glycero-3-phosphoglycerol (n-C16:1) transporter via facilitated diffusion (periplasm) | 2-Acyl-sn-glycero-3-phosphoglycerol (n-C16:1) [periplasm] -> 2-Acyl-sn-glycero-3-phosphoglycerol (n-C16:1) [cytosol] | several | - | - | -
2-Acyl-sn-glycero-3-phosphoglycerol (n-C18:0) transporter via facilitated diffusion (periplasm) | 2-Acyl-sn-glycero-3-phosphoglycerol (n-C18:0) [periplasm] -> 2-Acyl-sn-glycero-3-phosphoglycerol (n-C18:0) [cytosol] | several | - | - | -
2-Acyl-sn-glycero-3-phosphoglycerol (n-C18:1) transporter via facilitated diffusion (periplasm) | 2-Acyl-sn-glycero-3-phosphoglycerol (n-C18:1) [periplasm] -> 2-Acyl-sn-glycero-3-phosphoglycerol (n-C18:1) [cytosol] | several | - | - | -
2DHGLCNkt tpp | H+ [periplasm] + 2-Dehydro-D-gluconate [periplasm] -> H+ [cytosol] + 2-Dehydro-D-gluconate [cytosol] | several | - | WP_067143629.1 | -
4-hydroxybenzoaldehyde transport in via proton symport  (periplasm) | H+ [periplasm] + 4-Hydroxybenzaldehyde [periplasm] -> H+ [cytosol] + 4-Hydroxybenzaldehyde [cytosol] | several | - | - | -
4 hydroxyphenylacetate transport in via proton symport periplasm | H+ [periplasm] + 4-Hydroxyphenylacetate [periplasm] -> H+ [cytosol] + 4-Hydroxyphenylacetate [cytosol] | several | - | WP_067134770.1 or WP_067138022.1 | -
4-hydroxy-L-threonine transport | H+ [periplasm] + 4-Hydroxy-L-threonine [periplasm] <-> 4-Hydroxy-L-threonine [cytosol] + H+ [cytosol] | several | - | - | -
Adenine transport via proton symport (reversible) (periplasm) | Adenine [periplasm] + H+ [periplasm] <-> Adenine [cytosol] + H+ [cytosol] | several | - | WP_067139899.1 | -
Adenosine transport in via proton symport (periplasm) | Adenosine [periplasm] + H+ [periplasm] <-> Adenosine [cytosol] + H+ [cytosol] | several | - | - | -
D-alanyl-D-alanine (DalaDala) transport via ABC system (periplasm) | ATP [cytosol] + H2O [cytosol] + D-Alanyl-D-alanine [periplasm] -> ADP [cytosol] + D-Alanyl-D-alanine [cytosol] + H+ [cytosol] + Phosphate [cytosol] | several | - | (WP_067126558.1 and WP_067127539.1 and WP_067135570.1 and WP_067139552.1 and WP_084259741.1) or (WP_067126558.1 and WP_067127539.1 and WP_067139457.1 and WP_067139552.1 and WP_084259741.1) or (WP_067127539.1 and WP_067128395.1 and WP_067135570.1 and WP_067139552.1 and WP_084259741.1) or (WP_067127539.1 and WP_067139837.1 and WP_067143565.1 and WP_067143571.1 and WP_084259501.1) | -
L-arginine transport via ABC system (periplasm) | ATP [cytosol] + H2O [cytosol] + L-Arginine [periplasm] -> ADP [cytosol] + L-Arginine [cytosol] + H+ [cytosol] + Phosphate [cytosol] | several | 3.6.3.21 | WP_067134359.1 and WP_067137973.1 | -
Arsenite transporter via sodium antiport (periplasm) | Arsenite [cytosol] + Sodium [periplasm] -> Sodium [cytosol] + Arsenite [periplasm] | several | - | WP_067143927.1 | -
Arsenite efflux via ATP hydrolysis (periplasm) | Arsenite [cytosol] + ATP [cytosol] + H2O [cytosol] -> ADP [cytosol] + H+ [cytosol] + Phosphate [cytosol] + Arsenite [periplasm] | several | 3.6.3.16 | WP_067133484.1 or WP_084259334.1 | -
Butanesulfonate transport via ABC system (periplasm) | ATP [cytosol] + H2O [cytosol] + Butanesulfonate [periplasm] -> ADP [cytosol] + Butanesulfonate [cytosol] + H+ [cytosol] + Phosphate [cytosol] | several | - | WP_067124708.1 and WP_067124802.1 and WP_067135165.1 | -
Butyrate transport via proton symport, reversible (periplasm) | Butyrate (n-C4:0) [periplasm] + H+ [periplasm] <-> Butyrate (n-C4:0) [cytosol] + H+ [cytosol] | several | - | - | -
Benzyl alcohol transport in via proton symport (periplasm) | H+ [periplasm] + Benzyl alcohol [periplasm] -> H+ [cytosol] + Benzyl alcohol [cytosol] | several | - | - | -
Benzoate transport in via proton symport (periplasm) | H+ [periplasm] + Benzoate [periplasm] -> H+ [cytosol] + Benzoate [cytosol] | several | - | WP_067126908.1 | -
Calcium transport via ABC system (periplasm) | ATP [cytosol] + H2O [cytosol] + Calcium [periplasm] -> ADP [cytosol] + Calcium [cytosol] + H+ [cytosol] + Phosphate [cytosol] | several | 3.6.3.8 | WP_067139257.1 | -
Cellobiose transport via PEPPyr PTS | Phosphoenolpyruvate [cytosol] + Cellobiose [extracellular space] -> Pyruvate [cytosol] + 6pgg c [cytosol] | several | - | - | -
L-Cysteinylglycine (Cys-Gly) transport via ABC system (periplasm) | ATP [cytosol] + H2O [cytosol] + Cys-Gly [periplasm] -> ADP [cytosol] + Cys-Gly [cytosol] + H+ [cytosol] + Phosphate [cytosol] | several | - | WP_067127539.1 and WP_067139837.1 and WP_067143565.1 and WP_067143571.1 and WP_084259501.1 | -
CO2 transporter via diffusion (periplasm) | CO2 [periplasm] <-> CO2 [cytosol] | several | - | none (spontaneous) | -
Copper transport via ABC system (periplasm) | ATP [cytosol] + H2O [cytosol] + Cu2+ [periplasm] -> ADP [cytosol] + Cu2+ [cytosol] + H+ [cytosol] + Phosphate [cytosol] | several | 3.6.3.4 | WP_067131549.1 and WP_067132485.1 and WP_067132486.1 | -
Cytidine transport in via proton symport (periplasm) | Cytidine [periplasm] + H+ [periplasm] <-> Cytidine [cytosol] + H+ [cytosol] | several | - | - | -
D-alanine transport in via proton symport (periplasm) | D-Alanine [periplasm] + H+ [periplasm] -> D-Alanine [cytosol] + H+ [cytosol] | several | - | - | -
1-deoxy-d-xyluose transport | H+ [periplasm] + 1-deoxy-D-xylulose [periplasm] -> 1-deoxy-D-xylulose [cytosol] + H+ [cytosol] | several | - | - | -
Ethanesulfonate transport via ABC system (periplasm) | ATP [cytosol] + H2O [cytosol] + Ethanesulfonate [periplasm] -> ADP [cytosol] + Ethanesulfonate [cytosol] + H+ [cytosol] + Phosphate [cytosol] | several | - | (WP_067124708.1 and WP_067124718.1 and WP_067142530.1) or (WP_067124708.1 and WP_067124802.1 and WP_067135165.1) | -
Ethanol reversible transport via diffusion (periplasm) | Ethanol [periplasm] <-> Ethanol [cytosol] | several | - | none (spontaneous) | -
Iron (II) transport via ABC system (GTP) (periplasm) | GTP [cytosol] + H2O [cytosol] + Fe2+ [periplasm] -> Fe2+ [cytosol] + GDP [cytosol] + H+ [cytosol] + Phosphate [cytosol] | several | - | WP_067130523.1 | -
Iron (III) transport via ABC system (GTP) (periplasm) | GTP [cytosol] + H2O [cytosol] + Fe3+ [periplasm] -> Fe3+ [cytosol] + GDP [cytosol] + H+ [cytosol] + Phosphate [cytosol] | several | - | WP_067130523.1 | -
Enterochelin transport2 via ABC system periplasm | ATP [cytosol] + Enterochelin [cytosol] + H2O [cytosol] -> ADP [cytosol] + H+ [cytosol] + Phosphate [cytosol] + Enterochelin [periplasm] | several | - | WP_067128622.1 | -
Enterochelin transport (secretion) | Enterochelin [cytosol] + H+ [periplasm] -> H+ [cytosol] + Enterochelin [periplasm] | several | - | WP_067124779.1 or WP_067133944.1 | -
Formamide transport | Formamide [cytosol] <-> Formamide [periplasm] | several | - | - | -
D-fructose transport via PEP:Pyr PTS (periplasm) | Phosphoenolpyruvate [cytosol] + D-Fructose [periplasm] -> D-Fructose 1-phosphate [cytosol] + Pyruvate [cytosol] | several | - | - | -
Sn-glycerol-3-phosphoglycerol transport via ABC system (periplasm) | ATP [cytosol] + H2O [cytosol] + Glycerophosphoglycerol [periplasm] -> ADP [cytosol] + Glycerophosphoglycerol [cytosol] + H+ [cytosol] + Phosphate [cytosol] | several | - | - | -
L-galactonate transport via proton symport (periplasm) | L-Galactonate [periplasm] + H+ [periplasm] -> L-Galactonate [cytosol] + H+ [cytosol] | several | - | WP_067134770.1 | -
D-galactose transport in via proton symport (periplasm) | D-Galactose [periplasm] + H+ [periplasm] -> D-Galactose [cytosol] + H+ [cytosol] | several | - | WP_067127236.1 | -
D-galacturonate transport via proton symport, reversible (periplasm) | D-Galacturonate [periplasm] + H+ [periplasm] <-> D-Galacturonate [cytosol] + H+ [cytosol] | several | - | WP_067134573.1 | -
D-glucose transport via ABC system (periplasm) | ATP [cytosol] + H2O [cytosol] + D-Glucose [periplasm] -> ADP [cytosol] + D-Glucose [cytosol] + H+ [cytosol] + Phosphate [cytosol] | several | 3.6.3.17 | WP_067125302.1 and WP_067125305.1 and WP_067125308.1 and WP_067132284.1 | -
D-gluconate transport via proton symport, reversible (periplasm) | D-Gluconate [periplasm] + H+ [periplasm] <-> D-Gluconate [cytosol] + H+ [cytosol] | several | - | - | -
D-glucose transport in via proton symport (periplasm) | D-Glucose [periplasm] + H+ [periplasm] -> D-Glucose [cytosol] + H+ [cytosol] | several | - | WP_067127236.1 | -
D-glucuronate transport via proton symport, reversible (periplasm) | D-Glucuronate [periplasm] + H+ [periplasm] <-> D-Glucuronate [cytosol] + H+ [cytosol] | several | - | WP_067134573.1 | -
Glyceraldehyde facilitated diffusion (periplasm) | D-Glyceraldehyde [periplasm] <-> D-Glyceraldehyde [cytosol] | several | - | WP_067135714.1 | -
Glycerol transport via channel (periplasm) | Glycerol [cytosol] <-> Glycerol [periplasm] | several | - | WP_067135714.1 (can also be spontaneous) | -
Guanosine transport in via proton symport (periplasm) | Guanosine [periplasm] + H+ [periplasm] -> Guanosine [cytosol] + H+ [cytosol] | several | - | - | -
H2O transport via diffusion (periplasm) | H2O [periplasm] <-> H2O [cytosol] | several | - | none (spontaneous) | -
Hydrogen transport diffusion (periplasm) | H2 [periplasm] <-> H2 [cytosol] | several | - | none (spontaneous) | -
Hexanoate transport via proton symport, reversible (periplasm) | H+ [periplasm] + Hexanoate (n-C6:0) [periplasm] <-> H+ [cytosol] + Hexanoate (n-C6:0) [cytosol] | several | - | - | -
L-histidine transport via ABC system (periplasm) | ATP [cytosol] + H2O [cytosol] + L-Histidine [periplasm] -> ADP [cytosol] + H+ [cytosol] + L-Histidine [cytosol] + Phosphate [cytosol] | several | 3.6.3.21 | WP_067134359.1 and WP_067137973.1 | -
L-isoleucine transport via ABC system (periplasm) | ATP [cytosol] + H2O [cytosol] + L-Isoleucine [periplasm] -> ADP [cytosol] + H+ [cytosol] + L-Isoleucine [cytosol] + Phosphate [cytosol] | several | - | (WP_067124862.1 and WP_067128633.1 and WP_067129044.1 and WP_067141258.1 and WP_067141261.1) or (WP_067124862.1 and WP_067138768.1 and WP_067141862.1 and WP_067141865.1 and WP_084259016.1) or (WP_067128627.1 and WP_067128630.1 and WP_067131549.1 and WP_067138768.1 and WP_084258666.1) or (WP_067128630.1 and WP_067128633.1 and WP_067129044.1 and WP_067141859.1 and WP_084258666.1) or (WP_067138768.1 and WP_067141862.1 and WP_067141865.1 and WP_067141962.1 and WP_084258260.1) | -
Isethionate transport via ABC system (periplasm) | ATP [cytosol] + H2O [cytosol] + Isethionic acid [periplasm] -> ADP [cytosol] + H+ [cytosol] + Isethionic acid [cytosol] + Phosphate [cytosol] | several | - | (WP_067124708.1 and WP_067124718.1 and WP_067142530.1) or (WP_067124708.1 and WP_067124802.1 and WP_067135165.1) | -
Lactose transport via proton aniport (periplasm) | Lactose [cytosol] + H+ [periplasm] -> H+ [cytosol] + Lactose [periplasm] | several | - | WP_084259439.1 | -
L-leucine transport via ABC system (periplasm) | ATP [cytosol] + H2O [cytosol] + L-Leucine [periplasm] -> ADP [cytosol] + H+ [cytosol] + L-Leucine [cytosol] + Phosphate [cytosol] | several | - | (WP_067138768.1 and WP_067141862.1 and WP_067141865.1 and WP_067141962.1) or (WP_067124862.1 and WP_067128633.1 and WP_067129044.1 and WP_067141258.1 and WP_067141261.1) or (WP_067124862.1 and WP_067138768.1 and WP_067141862.1 and WP_067141865.1 and WP_084259016.1) or (WP_067128627.1 and WP_067128630.1 and WP_067131549.1 and WP_067138768.1 and WP_084258666.1) or (WP_067128630.1 and WP_067128633.1 and WP_067129044.1 and WP_067141859.1 and WP_084258666.1) or (WP_067138768.1 and WP_067141862.1 and WP_067141865.1 and WP_067141962.1 and WP_084258260.1) | -
Methanol reversible transport via diffusion (periplasm) | Methanol [periplasm] <-> Methanol [cytosol] | several | - | none (spontaneous) | -
Manganese (Mn+2) transport in via proton symport (periplasm) | H+ [periplasm] + Mn2+ [periplasm] -> H+ [cytosol] + Mn2+ [cytosol] | several | - | WP_084258469.1 or (WP_067134870.1 and WP_067135202.1 and WP_084259059.1) | -
Methanesulfonate transport via ABC system (periplasm) | ATP [cytosol] + H2O [cytosol] + Methanesulfonate [periplasm] -> ADP [cytosol] + H+ [cytosol] + Methanesulfonate [cytosol] + Phosphate [cytosol] | several | - | (WP_067124708.1 and WP_067124718.1 and WP_067142530.1) or (WP_067124708.1 and WP_067124802.1 and WP_067135165.1) | -
Ammonium transport out via K+ antiport (periplasm) | Potassium [cytosol] + Ammonium [periplasm] -> Ammonium [cytosol] + Potassium [periplasm] | several | - | WP_067133841.1 | -
Oxaloacetate transport via proton symport 2 H  periplasm | 2 H+ [periplasm] + Oxaloacetate [periplasm] -> 2 H+ [cytosol] + Oxaloacetate [cytosol] | several | - | WP_067141880.1 | -
Oxalate:Formate antiporter (periplasm) | Formate [cytosol] + Oxalate [periplasm] <-> Oxalate [cytosol] + Formate [periplasm] | several | - | - | -
Phosphatidate transport via ABC system (n-C12:0, periplasm) | ATP [cytosol] + H2O [cytosol] + 1,2-didodecanoyl-sn-glycerol 3-phosphate [cytosol] -> ADP [cytosol] + H+ [cytosol] + Phosphate [cytosol] + 1,2-didodecanoyl-sn-glycerol 3-phosphate [periplasm] | several | - | WP_067138110.1 or WP_084258816.1 | -
Phosphatidate transport via ABC system (n-C14:0, periplasm) | ATP [cytosol] + H2O [cytosol] + 1,2-ditetradecanoyl-sn-glycerol 3-phosphate [cytosol] -> ADP [cytosol] + H+ [cytosol] + Phosphate [cytosol] + 1,2-ditetradecanoyl-sn-glycerol 3-phosphate [periplasm] | several | - | WP_067138110.1 or WP_084258816.1 | -
Phosphatidate transport via ABC system (n-C16:0, periplasm) | ATP [cytosol] + H2O [cytosol] + 1,2-dihexadecanoyl-sn-glycerol 3-phosphate [cytosol] -> ADP [cytosol] + H+ [cytosol] + Phosphate [cytosol] + 1,2-dihexadecanoyl-sn-glycerol 3-phosphate [periplasm] | several | - | WP_067138110.1 or WP_084258816.1 | -
Phosphatidate transport via ABC system (n-C16:1, periplasm) | ATP [cytosol] + H2O [cytosol] + 1,2-dihexadec-9-enoyl-sn-glycerol 3-phosphate [cytosol] -> ADP [cytosol] + H+ [cytosol] + Phosphate [cytosol] + 1,2-dihexadec-9-enoyl-sn-glycerol 3-phosphate [periplasm] | several | - | WP_067138110.1 or WP_084258816.1 | -
Phosphatidate transport via ABC system (n-C18:0, periplasm) | ATP [cytosol] + H2O [cytosol] + 1,2-dioctadecanoyl-sn-glycerol 3-phosphate [cytosol] -> ADP [cytosol] + H+ [cytosol] + Phosphate [cytosol] + 1,2-dioctadecanoyl-sn-glycerol 3-phosphate [periplasm] | several | - | WP_067138110.1 or WP_084258816.1 | -
Phosphatidate transport via ABC system (n-C18:1, periplasm) | ATP [cytosol] + H2O [cytosol] + 1,2-dioctadec-11-enoyl-sn-glycerol 3-phosphate [cytosol] -> ADP [cytosol] + H+ [cytosol] + Phosphate [cytosol] + 1,2-dioctadec-11-enoyl-sn-glycerol 3-phosphate [periplasm] | several | - | WP_067138110.1 or WP_084258816.1 | -
Phenylacetic acid transport via sodium symport MSF | Sodium [periplasm] + Phenylacetic acid [periplasm] <-> Sodium [cytosol] + Phenylacetic acid [cytosol] | several | - | - | -
Phosphatidylethanolamine transport via ABC system (n-C12:0, periplasm) | ATP [cytosol] + H2O [cytosol] + Phosphatidylethanolamine (didodecanoyl, n-C12:0) [cytosol] -> ADP [cytosol] + H+ [cytosol] + Phosphate [cytosol] + Phosphatidylethanolamine (didodecanoyl, n-C12:0) [periplasm] | several | - | WP_067128619.1 or WP_067138110.1 or WP_084258816.1 | -
Phosphatidylethanolamine transport via ABC system (n-C14:0, periplasm) | ATP [cytosol] + H2O [cytosol] + Phosphatidylethanolamine (ditetradecanoyl, n-C14:0) [cytosol] -> ADP [cytosol] + H+ [cytosol] + Phosphate [cytosol] + Phosphatidylethanolamine (ditetradecanoyl, n-C14:0) [periplasm] | several | - | WP_067138110.1 or WP_084258816.1 | -
Phosphatidylethanolamine transport via ABC system (n-C14:1, periplasm) | ATP [cytosol] + H2O [cytosol] + Phosphatidylethanolamine (ditetradec-7-enoyl, n-C14:1) [cytosol] -> ADP [cytosol] + H+ [cytosol] + Phosphate [cytosol] + Phosphatidylethanolamine (ditetradec-7-enoyl, n-C14:1) [periplasm] | several | - | WP_067138110.1 or WP_084258816.1 | -
Phosphatidylethanolamine transport via ABC system (n-C16:0, periplasm) | ATP [cytosol] + H2O [cytosol] + Phosphatidylethanolamine (dihexadecanoyl, n-C16:0) [cytosol] -> ADP [cytosol] + H+ [cytosol] + Phosphate [cytosol] + Phosphatidylethanolamine (dihexadecanoyl, n-C16:0) [periplasm] | several | - | WP_067128619.1 or WP_067138110.1 or WP_084258816.1 | -
Phosphatidylethanolamine transport via ABC system (n-C16:1, periplasm) | ATP [cytosol] + H2O [cytosol] + Phosphatidylethanolamine (dihexadec-9enoyl, n-C16:1) [cytosol] -> ADP [cytosol] + H+ [cytosol] + Phosphate [cytosol] + Phosphatidylethanolamine (dihexadec-9enoyl, n-C16:1) [periplasm] | several | - | WP_067128619.1 or WP_067138110.1 or WP_084258816.1 | -
Phosphatidylethanolamine transport via ABC system (n-C18:0, periplasm) | ATP [cytosol] + H2O [cytosol] + Phosphatidylethanolamine (dioctadecanoyl, n-C18:0) [cytosol] -> ADP [cytosol] + H+ [cytosol] + Phosphate [cytosol] + Phosphatidylethanolamine (dioctadecanoyl, n-C18:0) [periplasm] | several | - | WP_067128619.1 or WP_067138110.1 or WP_084258816.1 | -
Phosphatidylethanolamine transport via ABC system (n-C18:1, periplasm) | ATP [cytosol] + H2O [cytosol] + Phosphatidylethanolamine (dioctadec-11-enoyl, n-C18:1) [cytosol] -> ADP [cytosol] + H+ [cytosol] + Phosphate [cytosol] + Phosphatidylethanolamine (dioctadec-11-enoyl, n-C18:1) [periplasm] | several | - | WP_067128619.1 or WP_067138110.1 or WP_084258816.1 | -
Phosphatidylglycerol transport via ABC system (n-C12:0, periplasm) | ATP [cytosol] + H2O [cytosol] + Phosphatidylglycerol (didodecanoyl, n-C12:0) [cytosol] -> ADP [cytosol] + H+ [cytosol] + Phosphate [cytosol] + Phosphatidylglycerol (didodecanoyl, n-C12:0) [periplasm] | several | - | WP_067138110.1 or WP_084258816.1 | -
Phosphatidylglycerol transport via ABC system (n-C14:0, periplasm) | ATP [cytosol] + H2O [cytosol] + Phosphatidylglycerol (ditetradecanoyl, n-C14:0) [cytosol] -> ADP [cytosol] + H+ [cytosol] + Phosphate [cytosol] + Phosphatidylglycerol (ditetradecanoyl, n-C14:0) [periplasm] | several | - | WP_067138110.1 or WP_084258816.1 | -
Phosphatidylglycerol transport via ABC system (n-C14:1, periplasm) | ATP [cytosol] + H2O [cytosol] + Phosphatidylglycerol (ditetradec-7-enoyl, n-C14:1) [cytosol] -> ADP [cytosol] + H+ [cytosol] + Phosphate [cytosol] + Phosphatidylglycerol (ditetradec-7-enoyl, n-C14:1) [periplasm] | several | - | WP_067138110.1 or WP_084258816.1 | -
Phosphatidylglycerol transport via ABC system (n-C16:0, periplasm) | ATP [cytosol] + H2O [cytosol] + Phosphatidylglycerol (dihexadecanoyl, n-C16:0) [cytosol] -> ADP [cytosol] + H+ [cytosol] + Phosphate [cytosol] + Phosphatidylglycerol (dihexadecanoyl, n-C16:0) [periplasm] | several | - | WP_067138110.1 or WP_084258816.1 | -
Phosphatidylglycerol transport via ABC system (n-C16:1, periplasm) | ATP [cytosol] + H2O [cytosol] + Phosphatidylglycerol (dihexadec-9-enoyl, n-C16:1) [cytosol] -> ADP [cytosol] + H+ [cytosol] + Phosphate [cytosol] + Phosphatidylglycerol (dihexadec-9-enoyl, n-C16:1) [periplasm] | several | - | WP_067138110.1 or WP_084258816.1 | -
Phosphatidylglycerol transport via ABC system (n-C18:0, periplasm) | ATP [cytosol] + H2O [cytosol] + Phosphatidylglycerol (dioctadecanoyl, n-C18:0) [cytosol] -> ADP [cytosol] + H+ [cytosol] + Phosphate [cytosol] + Phosphatidylglycerol (dioctadecanoyl, n-C18:0) [periplasm] | several | - | WP_067138110.1 or WP_084258816.1 | -
Phosphatidylglycerol transport via ABC system (n-C18:1, periplasm) | ATP [cytosol] + H2O [cytosol] + Phosphatidylglycerol (dioctadec-11-enoyl, n-C18:1) [cytosol] -> ADP [cytosol] + H+ [cytosol] + Phosphate [cytosol] + Phosphatidylglycerol (dioctadec-11-enoyl, n-C18:1) [periplasm] | several | - | WP_067138110.1 or WP_084258816.1 | -
Phosphatidylglycerophosphate transport via ABC system (n-C12:0, periplasm) | ATP [cytosol] + H2O [cytosol] + Phosphatidylglycerophosphate (didodecanoyl, n-C12:0) [cytosol] -> ADP [cytosol] + H+ [cytosol] + Phosphate [cytosol] + Phosphatidylglycerophosphate (didodecanoyl, n-C12:0) [periplasm] | several | - | WP_067128619.1 or WP_067138110.1 or WP_084258816.1 | -
Phosphatidylglycerophosphate transport via ABC system (n-C14:0, periplasm) | ATP [cytosol] + H2O [cytosol] + Phosphatidylglycerophosphate (ditetradecanoyl, n-C14:0) [cytosol] -> ADP [cytosol] + H+ [cytosol] + Phosphate [cytosol] + Phosphatidylglycerophosphate (ditetradecanoyl, n-C14:0) [periplasm] | several | - | WP_067138110.1 or WP_084258816.1 | -
Phosphatidylglycerophosphate transport via ABC system (n-C16:0, periplasm) | ATP [cytosol] + H2O [cytosol] + Phosphatidylglycerophosphate (dihexadecanoyl, n-C16:0) [cytosol] -> ADP [cytosol] + H+ [cytosol] + Phosphate [cytosol] + Phosphatidylglycerophosphate (dihexadecanoyl, n-C16:0) [periplasm] | several | - | WP_067128619.1 or WP_067138110.1 or WP_084258816.1 | -
Phosphatidylglycerophosphate transport via ABC system (n-C18:0, periplasm) | ATP [cytosol] + H2O [cytosol] + Phosphatidylglycerophosphate (dioctadecanoyl, n-C18:0) [cytosol] -> ADP [cytosol] + H+ [cytosol] + Phosphate [cytosol] + Phosphatidylglycerophosphate (dioctadecanoyl, n-C18:0) [periplasm] | several | - | WP_067128619.1 or WP_067138110.1 or WP_084258816.1 | -
Phosphatidylglycerophosphate transport via ABC system (n-C18:1, periplasm) | ATP [cytosol] + H2O [cytosol] + Phosphatidylglycerophosphate (dioctadec-11-enoyl, n-C18:1) [cytosol] -> ADP [cytosol] + H+ [cytosol] + Phosphate [cytosol] + Phosphatidylglycerophosphate (dioctadec-11-enoyl, n-C18:1) [periplasm] | several | - | WP_067128619.1 or WP_067138110.1 or WP_084258816.1 | -
Protoheme transport via ABC system (periplasm) | ATP [cytosol] + H2O [cytosol] + Protoheme [cytosol] -> ADP [cytosol] + H+ [cytosol] + Phosphate [cytosol] + Protoheme [periplasm] | several | 3.6.3.41 | - | -
Phenol transport in via proton symport (periplasm) | H+ [periplasm] + Phenol [periplasm] -> H+ [cytosol] + Phenol [cytosol] | several | - | - | -
Inorganic diphosphatase (one proton translocation) (periplasm) | H2O [cytosol] + Diphosphate [cytosol] -> 2 Phosphate [cytosol] + H+ [periplasm] | several | 3.6.1.1 | WP_067136574.1 | -
H+/Propionate symporter (periplasm) | H+ [periplasm] + Propionate (n-C3:0) [periplasm] -> H+ [cytosol] + Propionate (n-C3:0) [cytosol] | several | - | - | -
L-Prolinylglycine (Pro-Gly) transport via ABC system (periplasm) | ATP [cytosol] + H2O [cytosol] + L-Prolinylglycine [periplasm] -> ADP [cytosol] + H+ [cytosol] + Phosphate [cytosol] + L-Prolinylglycine [cytosol] | several | - | WP_067127539.1 and WP_067139837.1 and WP_067143565.1 and WP_067143571.1 and WP_084259501.1 | -
Putrescine transport via ABC system (periplasm) | ATP [cytosol] + H2O [cytosol] + Putrescine [periplasm] -> ADP [cytosol] + H+ [cytosol] + Phosphate [cytosol] + Putrescine [cytosol] | several | 3.6.3.31 | WP_067138889.1 or (WP_067124579.1 and WP_067124583.1 and WP_067139208.1 and WP_084259443.1) or (WP_067124579.1 and WP_067139208.1 and WP_084258251.1 and WP_084259443.1) or (WP_067124581.1 and WP_067124583.1 and WP_067139203.1 and WP_084258888.1) or (WP_067124581.1 and WP_067129154.1 and WP_067139203.1 and WP_084258888.1) or (WP_067128571.1 and WP_067128574.1 and WP_067129019.1 and WP_084258656.1) or (WP_067138887.1 and WP_067138891.1 and WP_067139054.1 and WP_084258232.1) | -
Putrescine transport in via proton symport | H+ [periplasm] + Putrescine [periplasm] -> H+ [cytosol] + Putrescine [cytosol] | several | - | WP_067143865.1 | -
P XYLtpp | P-methyltoluene [periplasm] <-> P-methyltoluene [cytosol] | several | - | - | -
D-ribose transport via ABC system (periplasm) | ATP [cytosol] + H2O [cytosol] + D-Ribose [periplasm] -> ADP [cytosol] + H+ [cytosol] + Phosphate [cytosol] + D-Ribose [cytosol] | several | 3.6.3.17 | WP_067125767.1 | -
Salmochelin S4 transport via ABC system periplasm | ATP [cytosol] + H2O [cytosol] + Salmochelin-S4 [cytosol] -> ADP [cytosol] + H+ [cytosol] + Phosphate [cytosol] + Salmochelin-S4 [periplasm] | several | - | WP_067128622.1 | -
Salicin transport via PEPPyr  periplasm | Phosphoenolpyruvate [cytosol] + Salicin [periplasm] -> Pyruvate [cytosol] + Salicin 6-phosphate [cytosol] | several | - | - | -
Shikimate transport in via proton symport (periplasm) | H+ [periplasm] + Shikimate [periplasm] -> H+ [cytosol] + Shikimate [cytosol] | several | - | WP_067135435.1 or WP_084259013.1 | -
Spermidine transport via ABC system (periplasm) | ATP [cytosol] + H2O [cytosol] + Spermidine [periplasm] -> ADP [cytosol] + H+ [cytosol] + Phosphate [cytosol] + Spermidine [cytosol] | several | 3.6.3.31 | (WP_067124579.1 and WP_067124583.1 and WP_067139208.1 and WP_084259443.1) or (WP_067124579.1 and WP_067139208.1 and WP_084258251.1 and WP_084259443.1) or (WP_067128571.1 and WP_067128574.1 and WP_067129019.1 and WP_084258656.1) or (WP_067138887.1 and WP_067138891.1 and WP_067139054.1 and WP_084258232.1) | -
Sulfoacetate transport via ABC system (periplasm) | ATP [cytosol] + H2O [cytosol] + Sulfoacetate [periplasm] -> ADP [cytosol] + H+ [cytosol] + Phosphate [cytosol] + Sulfoacetate [cytosol] | several | - | WP_067124708.1 and WP_067124802.1 and WP_067135165.1 | -
D Tartrate facilitated transport periplasm | D-tartrate [periplasm] <-> D-tartrate [cytosol] | several | - | - | -
Taurine transport via ABC system (periplasm) | ATP [cytosol] + H2O [cytosol] + Taurine [periplasm] -> ADP [cytosol] + H+ [cytosol] + Phosphate [cytosol] + Taurine [cytosol] | several | 3.6.3.36 | WP_067124708.1 and WP_067124718.1 and WP_067142530.1 | -
Uracil transport in via proton symport (periplasm) | H+ [periplasm] + Uracil [periplasm] -> H+ [cytosol] + Uracil [cytosol] | several | - | WP_067131409.1 | -
Urea transport via facilitate diffusion (periplasm) | Urea [periplasm] <-> Urea [cytosol] | several | - | WP_067133432.1 or WP_067135714.1 | -
Uridine transport in via proton symport (periplasm) | H+ [periplasm] + Uridine [periplasm] <-> H+ [cytosol] + Uridine [cytosol] | several | - | - | -
L-valine transport via ABC system (periplasm) | ATP [cytosol] + H2O [cytosol] + L-Valine [periplasm] -> ADP [cytosol] + H+ [cytosol] + Phosphate [cytosol] + L-Valine [cytosol] | several | - | (WP_067124862.1 and WP_067128633.1 and WP_067129044.1 and WP_067141258.1 and WP_067141261.1) or (WP_067124862.1 and WP_067138768.1 and WP_067141862.1 and WP_067141865.1 and WP_084259016.1) or (WP_067128627.1 and WP_067128630.1 and WP_067131549.1 and WP_067138768.1 and WP_084258666.1) or (WP_067128630.1 and WP_067128633.1 and WP_067129044.1 and WP_067141859.1 and WP_084258666.1) or (WP_067138768.1 and WP_067141862.1 and WP_067141865.1 and WP_067141962.1 and WP_084258260.1) | -
Vanillateproton symport transport | H+ [periplasm] + Vanillate [periplasm] <-> H+ [cytosol] + Vanillate [cytosol] | several | - | WP_084258894.1 | -
L-xylulose transport in via proton symport (periplasm) | H+ [periplasm] + L-Xylulose [periplasm] -> H+ [cytosol] + L-Xylulose [cytosol] | several | - | - | -
L-arabinose transport via proton symport (periplasm) | L-Arabinose [periplasm] + H+ [periplasm] <-> L-Arabinose [cytosol] + H+ [cytosol] | several | - | WP_067127236.1 or WP_067133606.1 or WP_084258955.1 | -
L-arabinose transport via proton antiport (periplasm) | L-Arabinose [cytosol] + H+ [periplasm] -> H+ [cytosol] + L-Arabinose [periplasm] | several | - | WP_084259439.1 | -
Arsenate reversible transport via symport (periplasm) | H+ [periplasm] + Arsenate [periplasm] <-> Arsenate [cytosol] + H+ [cytosol] | several | - | WP_067143020.1 | -
Arsenate transporter via sodium antiport (periplasm) | Arsenate [cytosol] + Sodium [periplasm] -> Sodium [cytosol] + Arsenate [periplasm] | several | - | WP_067143927.1 | -
L-cysteine uptake via ABC system (periplasm) | ATP [cytosol] + H2O [cytosol] + L-Cysteine [periplasm] -> ADP [cytosol] + L-Cysteine [cytosol] + H+ [cytosol] + Phosphate [cytosol] | several | 3.6.3.21 | WP_067138652.1 and WP_067138654.1 and WP_067139003.1 | -
L-cysteine export via facilitated transport | L-Cysteine [cytosol] -> L-Cysteine [periplasm] | several | - | WP_067135247.1 | -
D-arabinose transport via proton symport (periplasm) | H+ [periplasm] + D Arabinose [periplasm] -> H+ [cytosol] + D Arabinose [cytosol] | several | - | WP_067127236.1 or WP_084258955.1 | -
D-arabinose transport via proton antiport (periplasm) | H+ [periplasm] + D Arabinose [cytosol] -> H+ [cytosol] + D Arabinose [periplasm] | several | - | WP_084259323.1 or WP_084259439.1 | -
Glutathione export via ABC system (cytoplasm to periplasm) | ATP [cytosol] + Reduced glutathione [cytosol] + H2O [cytosol] -> ADP [cytosol] + H+ [cytosol] + Phosphate [cytosol] + Reduced glutathione [periplasm] | several | - | WP_067138110.1 | -
Reduced glutathione via ABC system (periplasm) | ATP [cytosol] + H2O [cytosol] + Reduced glutathione [periplasm] -> ADP [cytosol] + Reduced glutathione [cytosol] + H+ [cytosol] + Phosphate [cytosol] | several | - | (WP_067127539.1 and WP_067137074.1 and WP_067137350.1 and WP_067137461.1) or (WP_067131765.1 and WP_067137074.1 and WP_067137350.1 and WP_067137461.1) or (WP_067131765.1 and WP_067137074.1 and WP_067137461.1 and WP_067138802.1) | -
L-lysine transport via ABC system (periplasm) | ATP [cytosol] + H2O [cytosol] + L-Lysine [periplasm] -> ADP [cytosol] + H+ [cytosol] + L-Lysine [cytosol] + Phosphate [cytosol] | several | 3.6.3.21 | WP_067134359.1 and WP_067137973.1 | -
L-lysine transport out via proton antiport (cytoplasm to periplasm) | L-Lysine [cytosol] + H+ [periplasm] -> H+ [cytosol] + L-Lysine [periplasm] | several | - | WP_084258565.1 | -
Melibiose transport in via symport (periplasm) | H+ [periplasm] + Melibiose [periplasm] -> H+ [cytosol] + Melibiose [cytosol] | several | - | WP_067138151.1 | -
Melibiose transport in via antiport (periplasm) | Melibiose [cytosol] + H+ [periplasm] -> H+ [cytosol] + Melibiose [periplasm] | several | - | WP_084259439.1 | -
L-threonine transport via ABC system (periplasm) | ATP [cytosol] + H2O [cytosol] + L-Threonine [periplasm] -> ADP [cytosol] + H+ [cytosol] + Phosphate [cytosol] + L-Threonine [cytosol] | several | - | (WP_067124862.1 and WP_067138768.1 and WP_067141862.1 and WP_067141865.1 and WP_084259016.1) or (WP_067128630.1 and WP_067128633.1 and WP_067129044.1 and WP_067141859.1 and WP_084258666.1) or (WP_067138768.1 and WP_067141862.1 and WP_067141865.1 and WP_067141962.1 and WP_084258260.1) | -
L-threonine efflux transport via proton antiport (periplasm) | L-Threonine [cytosol] + H+ [periplasm] -> H+ [cytosol] + L-Threonine [periplasm] | several | - | WP_067141880.1 | -

Genes: WP_067143629.1, WP_067134770.1, WP_067138022.1, WP_067139899.1, WP_067126558.1, WP_067127539.1, WP_067135570.1, WP_067139552.1, WP_084259741.1, WP_067139457.1, WP_067128395.1, WP_067139837.1, WP_067143565.1, WP_067143571.1, WP_084259501.1, WP_067127236.1, WP_067133606.1, WP_084258955.1, WP_084259439.1, WP_067134359.1, WP_067137973.1, WP_067143927.1, WP_067133484.1, WP_084259334.1, WP_067143020.1, WP_067124708.1, WP_067124802.1, WP_067135165.1, WP_067126908.1, WP_067139257.1, WP_067131549.1, WP_067132485.1, WP_067132486.1, WP_067138652.1, WP_067138654.1, WP_067139003.1, WP_067135247.1, WP_084259323.1, WP_067124718.1, WP_067142530.1, WP_067130523.1, WP_067128622.1, WP_067124779.1, WP_067133944.1, WP_067134573.1, WP_067125302.1, WP_067125305.1, WP_067125308.1, WP_067132284.1, WP_067135714.1, WP_067138110.1, WP_067137074.1, WP_067137350.1, WP_067137461.1, WP_067131765.1, WP_067138802.1, WP_067124862.1, WP_067128633.1, WP_067129044.1, WP_067141258.1, WP_067141261.1, WP_067138768.1, WP_067141862.1, WP_067141865.1, WP_084259016.1, WP_067128627.1, WP_067128630.1, WP_084258666.1, WP_067141859.1, WP_067141962.1, WP_084258260.1, WP_084258565.1, WP_067138151.1, WP_084258469.1, WP_067134870.1, WP_067135202.1, WP_084259059.1, WP_067133841.1, WP_067141880.1, WP_084258816.1, WP_067128619.1, WP_067136574.1, WP_067138889.1, WP_067124579.1, WP_067124583.1, WP_067139208.1, WP_084259443.1, WP_084258251.1, WP_067124581.1, WP_067139203.1, WP_084258888.1, WP_067129154.1, WP_067128571.1, WP_067128574.1, WP_067129019.1, WP_084258656.1, WP_067138887.1, WP_067138891.1, WP_067139054.1, WP_084258232.1, WP_067143865.1, WP_067125767.1, WP_067135435.1, WP_084259013.1, WP_067131409.1, WP_067133432.1, WP_084258894.1

Subsystem: Transport, Inner Membrane